DUMP biosynthesis in Penicillium coprophilum

Class: Pyrimidine metabolism. Proteins placed by automatic annotation (unreviewed entries).

Sub-pathway: dUMP from dCTP (dUTP route)
Step 2 of 2: dUTP diphosphatase (EC 3.6.1.23). Genes: PENCOP_c004G03292 (A0A1V6UVN5)
  dUTP + H2O = dUMP + diphosphate + H(+) [RHEA:10248]
